Molybdopterin biosynthesis in Frischella perrara

Class: Cofactor biosynthesis. Proteins placed by automatic annotation (unreviewed entries).

Member: molybdopterin synthase (EC 2.8.1.12). Genes: FPB0191_00416 (A0A0A7RYB6)
  2 [molybdopterin-synthase sulfur-carrier protein]-C-terminal-Gly-aminoethanethioate + cyclic pyranopterin phosphate + H2O = molybdopterin + 2 [molybdopterin-synthase sulfur-carrier protein]-C-terminal Gly-Gly + 2 H(+) [RHEA:26333]
Member: molybdopterin adenylyltransferase (EC 2.7.7.75). Genes: FPB0191_01463 (A0A0A7S148)
  molybdopterin + ATP + H(+) = adenylyl-molybdopterin + diphosphate [RHEA:31331]
Member: molybdopterin molybdotransferase (EC 2.10.1.1). Genes: FPB0191_01354 (A0A0A7S0V9)
  adenylyl-molybdopterin + molybdate = Mo-molybdopterin + AMP + H(+) [RHEA:35047]
Member: GTP 3',8-cyclase (EC 4.1.99.22). Genes: FPB0191_01967 (A0A0A7S2W1)
  GTP + AH2 + S-adenosyl-L-methionine = (8S)-3',8-cyclo-7,8-dihydroguanosine 5'-triphosphate + 5'-deoxyadenosine + L-methionine + A + H(+) [RHEA:49576]
Member: cyclic pyranopterin monophosphate synthase (EC 4.6.1.17). Genes: FPB0191_00414 (A0A0A7S4M1)
  (8S)-3',8-cyclo-7,8-dihydroguanosine 5'-triphosphate = cyclic pyranopterin phosphate + diphosphate [RHEA:49580]
Other members. Genes: FPB0191_00415 (A0A0A7S035)
